Organism: Mitsuokella jalaludinii. Proteins placed by automatic annotation (unreviewed entries).

Sub-pathway: AMP from IMP
Step 1 of 2: adenylosuccinate synthase (EC 6.3.4.4). Genes: purA (ERS852385_00534, A0A173XCK4)
  IMP + L-aspartate + GTP = N(6)-(1,2-dicarboxyethyl)-AMP + GDP + phosphate + 2 H(+) [RHEA:15753]
Step 2 of 2: adenylosuccinate lyase (EC 4.3.2.2). Genes: purB (ERS852385_00535, A0A173X968)
  N(6)-(1,2-dicarboxyethyl)-AMP = fumarate + AMP [RHEA:16853]
  (2S)-2-[5-amino-1-(5-phospho-beta-D-ribosyl)imidazole-4-carboxamido]succinate = 5-amino-1-(5-phospho-beta-D-ribosyl)imidazole-4-carboxamide + fumarate [RHEA:23920]

Pathway: AMP biosynthesis via de novo pathway (purine metabolism) in Mitsuokella jalaludinii.
